Zfp251
Organism: Mus musculus (translated from human by orthology)
Evidence: text mining, prediction, high-throughput screens or automatic expansion of pathway diagrams; not curated as such by hand
Identifier: Q6PCX8

Text-mined or predicted regulation:
- Transcription factors without a cited paper, each regulates transcription of Zfp251: Ctcf, E2f1, Egr1, Ets1, Foxa1, Foxp1, Hnf4a, Sox2, Tfap2c [PAZAR, DoRothEA confidence D]; E2f4 [HOCOMOCO, PAZAR, DoRothEA confidence C]; E2f6 [ReMap, DoRothEA confidence D]; Sp2 [ENCODE-proximal]